Organism: Bdellovibrio bacteriovorus. Proteins placed by automatic annotation (unreviewed entries).

Sub-pathway: L-serine from 3-phospho-D-glycerate
Step 1 of 3: phosphoglycerate dehydrogenase (EC 1.1.1.95); 2-oxoglutarate reductase (EC 1.1.1.399). Genes: AZI86_01605 (A0A150WNB0)
  (2R)-3-phosphoglycerate + NAD(+) = 3-phosphooxypyruvate + NADH + H(+) [RHEA:12641]
  (R)-2-hydroxyglutarate + NAD(+) = 2-oxoglutarate + NADH + H(+) [RHEA:49612]

Pathway: L-serine biosynthesis (amino-acid biosynthesis) in Bdellovibrio bacteriovorus.
